Fructose and mannose metabolism in Lachnospira pectinoschiza ERR1022352
Subsystem of AGORA2 Lachnospira pectinoschiza ERR1022352, a genome-scale metabolic model of Lachnospira pectinoschiza ERR1022352, version 2.01. It holds 6 reactions and 8 genes.
Reactions are grouped by the subsystem they have in other AGORA2 strains.

reaction | equation | compartment | EC | gene rule | PMID
D-Fructose 1-Phosphate D-Glyceraldehyde-3-Phosphate-Lyase | D-Fructose 1-phosphate ⇌ Dihydroxyacetone phosphate + D-Glyceraldehyde | cytoplasm | 4.1.2.13 | ERR1022352.contigs.RAST.CDS.2531 or ERR1022352.contigs.RAST.CDS.424 | -
Mannose-1-Phosphate Guanylyltransferase (GDP) | GDP + proton + D-Mannose 1-phosphate → GDP-alpha-D-mannose(2-) + hydrogenphosphate | cytoplasm | 2.7.7.22 | ERR1022352.contigs.RAST.CDS.1514 | -
GDP-D-Mannose Dehydratase | GDP-alpha-D-mannose(2-) → GDP-4-dehydro-6-deoxy-alpha-D-mannose(2-) + Water | cytoplasm | 4.2.1.47 | ERR1022352.contigs.RAST.CDS.1512 or ERR1022352.contigs.RAST.CDS.1513 | -
Mannose-6-Phosphate Isomerase | D-Mannose 6-phosphate ⇌ D-Fructose 6-phosphate | cytoplasm | 5.3.1.8 | ERR1022352.contigs.RAST.CDS.848 | -
D-Fructose-6-phosphate D-erythrose-4-phosphate-lyase | D-Fructose 6-phosphate + hydrogenphosphate → Acetyl phosphate + D-Erythrose 4-phosphate + Water | cytoplasm | 4.1.2.22 | ERR1022352.contigs.RAST.CDS.2286 | -
Alpha-galactosidase (EC 3.2.1.22) | Water + mannotriose (beta-1,4) ⇌ D-Galactose + Melibiose | cytoplasm | 3.2.1.22 | ERR1022352.contigs.RAST.CDS.1306 | -